L-cysteine biosynthesis in Aeromonas dhakensis

Class: Amino-acid biosynthesis. Proteins placed by automatic annotation (unreviewed entries).

Sub-pathway: L-cysteine from L-serine
Step 1 of 2: serine O-acetyltransferase (EC 2.3.1.30). Genes: HMPREF1171_03695 (K1JEZ0)
  L-serine + acetyl-CoA = O-acetyl-L-serine + CoA [RHEA:24560]
Step 2 of 2: cysteine synthase (EC 2.5.1.47). Genes: HMPREF1171_02182 (K1JCC9), HMPREF1171_00587 (K1JCP1)
  O-acetyl-L-serine + hydrogen sulfide = L-cysteine + acetate [RHEA:14829]
